Pathway: C5-Branched dibasic acid metabolism - Pulveribacter suum
KEGG pathway melm00660
Organism: Pulveribacter suum (Prokaryotes > Bacteria > Betaproteobacteria > Pulveribacter)
The steps and any description are KEGG's general ones. This genome's genes are matched to them by orthology.
Class: Metabolism > Carbohydrate metabolism

[Isoleucine biosynthesis, pyruvate => 2-oxobutanoate (module M00535, partly present)]
Step 1: Pyruvate => (R)-2-Methylmalate. Reaction R07399. No gene is listed for this step.
Step 2: (R)-2-Methylmalate <=> 2-Methylmaleate. (R)-2-Methylmalate <=> 2-Methylmaleate + H2O (R03896, EC 4.2.1.35). Catalysed by 3-isopropylmalate/(R)-2-methylmalate dehydratase large subunit: leuC (C7H73_06065); 3-isopropylmalate/(R)-2-methylmalate dehydratase small subunit: leuD (C7H73_06055).
Step 3: 2-Methylmaleate <=> D-erythro-3-Methylmalate. 2-Methylmaleate + H2O <=> D-erythro-3-Methylmalate (R03898, EC 4.2.1.35). Catalysed by 3-isopropylmalate/(R)-2-methylmalate dehydratase large subunit: leuC; 3-isopropylmalate/(R)-2-methylmalate dehydratase small subunit: leuD.
Step 4: D-erythro-3-Methylmalate <=> 2-Oxobutanoate. 2-Oxobutanoate + CO2 + NADH + H+ <=> D-erythro-3-Methylmalate + NAD+ (R00994, EC 1.1.1.85). Catalysed by 3-isopropylmalate dehydrogenase: leuB (C7H73_06050).

[Further reactions]
  Pyruvate => (S)-2-Acetolactate. (S)-2-Acetolactate + CO2 <=> 2 Pyruvate (R00226, EC 2.2.1.6). Catalysed by acetolactate synthase I/II/III large subunit: C7H73_07325, C7H73_13015, ilvB (C7H73_08975); acetolactate synthase I/III small subunit: C7H73_08980.
  Itaconate <=> Itaconyl-CoA. ATP + Itaconate + CoA <=> ADP + Orthophosphate + Itaconyl-CoA (R02404, EC 6.2.1.5). Catalysed by succinyl-CoA synthetase alpha subunit: C7H73_02980; succinyl-CoA synthetase beta subunit: C7H73_02985.
